Organism: Microbacterium ginsengiterrae. Proteins placed by automatic annotation (unreviewed entries).

Sub-pathway: AMP from IMP
Step 1 of 2: adenylosuccinate synthase (EC 6.3.4.4). Genes: purA (HD600_001298, A0A7W9CBZ9)
  IMP + L-aspartate + GTP = N(6)-(1,2-dicarboxyethyl)-AMP + GDP + phosphate + 2 H(+) [RHEA:15753]

Pathway: AMP biosynthesis via de novo pathway (purine metabolism) in Microbacterium ginsengiterrae.
